Organism: Pacificibacter maritimus. Proteins placed by automatic annotation (unreviewed entries).

Sub-pathway: 1-deoxy-D-xylulose 5-phosphate from D-glyceraldehyde 3-phosphate and pyruvate
Step 1 of 1: 1-deoxy-D-xylulose-5-phosphate synthase (EC 2.2.1.7). Genes: dxs (EDD53_2533, A0A3N4U2P4)
  D-glyceraldehyde 3-phosphate + pyruvate + H(+) = 1-deoxy-D-xylulose 5-phosphate + CO2 [RHEA:12605]

Pathway: 1-deoxy-D-xylulose 5-phosphate biosynthesis (metabolic intermediate biosynthesis) in Pacificibacter maritimus.
